Multi-process regulation > UPR (Unfolded Protein Response) signalling > IRE1-bZIP60 pathway > bifunctional protein kinase and ribonuclease (IRE1)
Arabidopsis thaliana, MapMan bin assignment (PLAZA 5.0)

Identifier: 27.11.1.1
Parent bin: Multi-process regulation > UPR (Unfolded Protein Response) signalling > IRE1-bZIP60 pathway

Genes assigned to this bin (3):
- AT3G11870 (Endoribonuclease/protein kinase IRE1-like protein)
- IRE1-1 (inositol requiring 1-1)
- IRE1A (Endoribonuclease/protein kinase IRE1-like protein)
